Organism: Brachypodium distachyon
Source: MapMan bin assignment (PLAZA 5.0)

Biosynthesis (5):
LOC100832889 LOC100844446 LOC100832991 LOC100839518 LOC100840293

Salvage pathway (8):
NDPK3, NDPK2, LOC100842339, LOC100846276, NDPK1, LOC100835449, LOC100837664, Bradi2g14210

Catabolism (3):
- LOC100829783 (deoxynucleoside triphosphate triphosphohydrolase SAMHD1 homolog)
- LOC100832858 (deoxycytidylate deaminase)
- LOC100837014 (deoxyuridine 5'-triphosphate nucleotidohydrolase)

MapMan bin: Nucleotide metabolism > deoxynucleotides
Identifier: 6.3
Parent bin: Nucleotide metabolism
Child terms with annotated genes: Nucleotide metabolism > deoxynucleotides > biosynthesis (5); Nucleotide metabolism > deoxynucleotides > salvage pathway (8); Nucleotide metabolism > deoxynucleotides > catabolism (3)
